Pentose phosphate pathway in Streptococcus bovis ATCC 700338
Subsystem of AGORA2 Streptococcus bovis ATCC 700338, a genome-scale metabolic model of Streptococcus bovis ATCC 700338, version 2.01. It holds 13 reactions and 15 genes.

- 6-Phospho-D-gluconate → 2-Dehydro-3-deoxy-D-gluconate 6-phosphate + Water in the cytosol. 6-phosphogluconate dehydratase (EC 4.2.1.12), encoded by 864569.5.1751_2.peg. MetaNetX MNXR1874.
- 2-Dehydro-3-deoxy-D-gluconate 6-phosphate ⇌ Glyceraldehyde 3-phosphate + Pyruvate in the cytosol. 2-dehydro-3-deoxy-D-gluconate-6-phosphate (EC 4.1.2.14), encoded by 864569.5.1532_1.peg or 864569.5.504_1.peg. MetaNetX MNXR55318.
- 2-deoxy-D-ribose 5-phosphate(2-) ⇌ Acetaldehyde + Glyceraldehyde 3-phosphate in the cytosol. 2-Deoxy-D-ribose-5-phosphate acetaldehyde-lyase (EC 4.1.2.4), encoded by HMPREF9319_RS04860. MetaNetX MNXR50871.
- Glyceraldehyde 3-phosphate + Sedoheptulose 7-phosphate ⇌ D-Erythrose 4-phosphate + D-Fructose 6-phosphate in the cytosol. Transaldolase (EC 2.2.1.2), encoded by 864569.5.1529_41.peg or 864569.5.1848_41.peg. KEGG R01827; MetaNetX MNXR104715.
- Sedoheptulose 1,7-bisphosphate ⇌ Dihydroxyacetone phosphate + D-Erythrose 4-phosphate in the cytosol. Sedoheptulose 1,7-bisphosphate D-glyceraldehyde-3-phosphate-lyase (EC 4.1.2.13), encoded by HMPREF9319_RS01150. MetaNetX MNXR2186.
- D-Erythrose 4-phosphate + D-xylulose 5-phosphate(2-) ⇌ D-Fructose 6-phosphate + Glyceraldehyde 3-phosphate in the cytosol. Transketolase (EC 2.2.1.1), encoded by 864569.5.1528_42.peg or 864569.5.1849_42.peg. KEGG R01830; MetaNetX MNXR104869.
- alpha-D-Ribose 5-phosphate + D-xylulose 5-phosphate(2-) ⇌ Glyceraldehyde 3-phosphate + Sedoheptulose 7-phosphate in the cytosol. Transketolase (EC 2.2.1.1), encoded by 864569.5.1528_42.peg or 864569.5.1849_42.peg. MetaNetX MNXR104868.
- ATP + Sedoheptulose 7-phosphate → ADP + proton + Sedoheptulose 1,7-bisphosphate in the cytosol. ATPSedoheptulose 7-phosphate 1-phosphotransferase (EC 2.7.1.11), encoded by HMPREF9319_RS04110. MetaNetX MNXR4174.
- alpha-D-Ribose 1-phosphate ⇌ alpha-D-Ribose 5-phosphate in the cytosol. Phosphopentomutase (EC 5.4.2.-, 5.4.2.2, 5.4.2.7), encoded by HMPREF9319_RS03835. MetaNetX MNXR103115.
- ATP + alpha-D-Ribose 5-phosphate ⇌ AMP + proton + 5-Phospho-alpha-D-ribose 1-diphosphate in the cytosol. Phosphoribosylpyrophosphate Synthetase (EC 2.7.6.1), encoded by HMPREF9319_RS00045 or HMPREF9319_RS04210. MetaNetX MNXR103215.
- alpha-D-Ribose 5-phosphate ⇌ D-ribulose 5-phosphate(2-) in the cytosol. Ribose-5-Phosphate Isomerase (EC 5.3.1.6), encoded by 864569.5.333_39.peg. MetaNetX MNXR104084.
- D-ribulose 5-phosphate(2-) ⇌ D-xylulose 5-phosphate(2-) in the cytosol. Ribulose 5-Phosphate 3-Epimerase (EC 5.1.3.1), encoded by HMPREF9319_RS08730. KEGG R01529; MetaNetX MNXR104083.
- 2-Deoxy-D-ribose 1-phosphate ⇌ 2-deoxy-D-ribose 5-phosphate(2-) in the cytosol. 2-Deoxy-D-Ribose 1-Phosphate 1, 5-Phosphomutase Ec:5.4.2.7, encoded by HMPREF9319_RS03835. MetaNetX MNXR4396.

Genes: HMPREF9319_RS04860, 864569.5.1532_1.peg, 864569.5.504_1.peg, 864569.5.1751_2.peg, HMPREF9319_RS01150, HMPREF9319_RS04110, HMPREF9319_RS03835, HMPREF9319_RS00045, HMPREF9319_RS04210, HMPREF9319_RS08730, 864569.5.333_39.peg, 864569.5.1529_41.peg, 864569.5.1848_41.peg, 864569.5.1528_42.peg, 864569.5.1849_42.peg